Reactions with no subsystem in Halopiger xanaduensis SH-6
Subsystem of KBase model GCF_000217715.1, a genome-scale metabolic model of Halopiger xanaduensis SH-6. It holds 161 reactions and 105 genes.

1. FACOAL160(ISO) (rxn05250_c0), EC 6.2.1.3
   ATP + CoA + fa6 -> PPi + AMP + fa6coa  (cytosol)
   Genes: HALXA_RS09595 and HALXA_RS13540 and HALXA_RS05245 and HALXA_RS03440

2. citrate hydroxymutase (rxn00973_c0), EC 4.2.1.3
   Citrate <-> Isocitrate  (cytosol)
   Genes: HALXA_RS14120

3. DNA replication (rxn13783_c0)
   -> DNA replication  (cytosol)
   Genes: ligA [HALXA_RS09925] and HALXA_RS14735 and ligA [HALXA_RS04455] and dnaG [HALXA_RS07070] and gyrA [HALXA_RS01140] and smc [HALXA_RS15715] and HALXA_RS15720 and gyrB [HALXA_RS01135]

4. GramNegativeBiomass auto biomass (bio1_biomass)
   35.5403 H2O + 40.1102 ATP + 0.00309647 NAD + 0.00309647 NADP + 0.00309647 CoA + 0.00309647 FAD + 0.00309647 Pyridoxal phosphate + 0.00309647 S-Adenosyl-L-methionine + 0.219088 L-Glutamate + 0.00309647 Heme + 0.00309647 Mn2+ + 0.50987 Glycine + 0.00309647 Zn2+ + 0.427934 L-Alanine + 0.135407 GTP + 0.285438 L-Lysine + 0.200831 L-Aspartate + 0.00309647 GSH + 0.00309647 Sulfate + 0.246697 L-Arginine + 0.0841036 CTP + 0.219088 L-Glutamine + 0.179456 L-Serine + 0.00309647 TPP + 0.00309647 Cu2+ + 0.127801 L-Methionine + 0.0908319 UTP + 0.00309647 Ca2+ + 0.0472019 L-Tryptophan + 0.154519 L-Phenylalanine + 0.120677 L-Tyrosine + 0.0761465 L-Cysteine + 0.00309647 Tetrahydrofolate + 0.00309647 Cl- + 0.375389 L-Leucine + 0.0111486 dATP + 0.00309647 Putrescine + 0.0792636 L-Histidine + 0.184355 L-Proline + 0.200831 L-Asparagine + 0.00309647 Co2+ + 0.352233 L-Valine + 0.211073 L-Threonine + 0.00309647 Calomide + 0.00309647 10-Formyltetrahydrofolate + 0.00309647 K+ + 0.00309647 Riboflavin + 0.0208877 dGTP + 0.00309647 Mg + 0.00309647 Spermidine + 0.241799 L-Isoleucine + 0.00309647 5-Methyltetrahydrofolate + 0.0208877 dCTP + 0.0111486 TTP + 0.00309647 Siroheme + 0.0250106 Bactoprenyl diphosphate + 0.00309647 Fe2+ + 0.00309647 fe3 + 0.00309647 ACP + 0.00309647 2-Demethylmenaquinone 8 + 0.0250106 core oligosaccharide lipid A + 0.00309647 Menaquinone 8 + 0.010648 phosphatidylethanolamine dioctadecanoyl + 0.010648 Phosphatidylglycerol dioctadecanoyl + 0.00309647 Ubiquinone-8 + 0.0250106 Peptidoglycan polymer (n subunits) + 0.010648 Diisoheptadecanoylphosphatidylethanolamine + 0.010648 Dianteisoheptadecanoylphosphatidylethanolamine + 0.010648 Diisoheptadecanoylphosphatidylglycerol + 0.010648 Dianteisoheptadecanoylphosphatidylglycerol + 0.010648 Stearoylcardiolipin (B. subtilis) + 0.010648 Isoheptadecanoylcardiolipin (B. subtilis) + 0.010648 Anteisoheptadecanoylcardiolipin (B. subtilis) + Protein biosynthesis + DNA replication + RNA transcription -> 40 ADP + 39.9969 Phosphate + 0.484591 PPi + 40 H+ + 0.00309647 Dimethylbenzimidazole + 0.00309647 Cobinamide + Biomass + 0.00309647 apo-ACP + 0.0250106 Peptidoglycan polymer (n-1 subunits)  (cytosol)

5. Peptidoglycan subunit synthesis (rxn10199_c0)
   Undecaprenyl-diphospho-N-acetylmuramoyl--N-acetylglucosamine-L-ala-D-glu-meso-2-6-diaminopimeloyl-D-ala-D-ala + Peptidoglycan polymer (n-1 subunits) -> Bactoprenyl diphosphate + Peptidoglycan polymer (n subunits)  (cytosol)

6. isohexadecanoyl-CDPdiacylglycerol-serine O-phosphatidyltransferase (rxn10231_c0), EC 2.7.8.8
   L-Serine + CDP-1,2-diisohexadecanoylglycerol -> CMP + 2 H+ + Diisohexadecanoylphosphatidylserine  (cytosol)
   Genes: HALXA_RS10715

7. isohexadecanoyl-phosphatidylserine decarboxylase (rxn10237_c0), EC 4.1.1.65
   2 H+ + Diisohexadecanoylphosphatidylserine <-> CO2 + Diisohexadecanoylphosphatidylethanolamine  (cytosol)
   Genes: HALXA_RS11250

8. aminopeptidase (rxn12637_c0), EC 3.4.13.18
   H2O + gly-asp-L <-> Glycine + L-Aspartate  (cytosol)
   Genes: map [HALXA_RS05745] or HALXA_RS11795

9. Gly-Phe aminopeptidase (rxn12846_c0), EC 3.4.11.2
   H2O + Gly-Phe <-> Glycine + L-Phenylalanine  (cytosol)
   Genes: map [HALXA_RS05745] or HALXA_RS11795

10. aminopeptidase (rxn12641_c0), EC 3.4.13.18
   H2O + L-alanylglycine <-> Glycine + L-Alanine  (cytosol)
   Genes: map [HALXA_RS05745] or HALXA_RS11795

11. Gly-Try aminopeptidase (rxn12847_c0), EC 3.4.11.2
   H2O + Gly-Tyr <-> Glycine + L-Tyrosine  (cytosol)
   Genes: map [HALXA_RS05745] or HALXA_RS11795

12. aminopeptidase (rxn12646_c0), EC 3.4.13.18
   H2O + Gly-Gln <-> Glycine + L-Glutamine  (cytosol)
   Genes: map [HALXA_RS05745] or HALXA_RS11795

13. Gly-Cys aminopeptidase (rxn12844_c0), EC 3.4.11.2
   H2O + Gly-Cys <-> Glycine + L-Cysteine  (cytosol)
   Genes: map [HALXA_RS05745] or HALXA_RS11795

14. methionyl aminopeptidase (rxn12634_c0)
   H2O + gly-glu-L <-> L-Glutamate + Glycine  (cytosol)
   Genes: map [HALXA_RS05745] or HALXA_RS11795

15. methionyl aminopeptidase (rxn12640_c0)
   H2O + ala-L-glu-L <-> L-Glutamate + L-Alanine  (cytosol)
   Genes: map [HALXA_RS05745] or HALXA_RS11795

16. 4-Hydroxy-L-glutamate:2-oxoglutarate aminotransferase (rxn02339_c0), EC 2.6.1.23
   2-Oxoglutarate + 4-Hydroxy-L-glutamate <-> L-Glutamate + 4-Hydroxy-2-oxoglutarate  (cytosol)
   Genes: HALXA_RS15435 and HALXA_RS12595 and HALXA_RS16755 and HALXA_RS09615 and HALXA_RS17435

17. gamma-glutamyltranspeptidase family protein (rxn02792_c0), EC 2.3.2.2
   L-Glutamate + H+ + L-3-Cyanoalanine -> H2O + CO2 + gamma-Glutamyl-3-aminopropiononitrile  (cytosol)
   Genes: ggt [HALXA_RS12080]

18. methionyl aminopeptidase (rxn12644_c0)
   H2O + ala-L-Thr-L <-> L-Alanine + L-Threonine  (cytosol)
   Genes: map [HALXA_RS05745] or HALXA_RS11795

19. aminopeptidase (rxn12639_c0), EC 3.4.13.18
   H2O + Ala-Gln <-> L-Alanine + L-Glutamine  (cytosol)
   Genes: map [HALXA_RS05745] or HALXA_RS11795

20. aminopeptidase (rxn12633_c0), EC 3.4.13.18
   H2O + ala-L-asp-L <-> L-Alanine + L-Aspartate  (cytosol)
   Genes: map [HALXA_RS05745] or HALXA_RS11795

21. aminopeptidase (rxn12642_c0), EC 3.4.13.18
   H2O + Ala-His <-> L-Alanine + L-Histidine  (cytosol)
   Genes: map [HALXA_RS05745] or HALXA_RS11795

22. methionyl aminopeptidase (rxn12636_c0)
   H2O + H+ + met-L-ala-L <-> L-Alanine + L-Methionine  (cytosol)
   Genes: map [HALXA_RS05745] or HALXA_RS11795

23. aminopeptidase (rxn12635_c0), EC 3.4.13.18
   H2O + Gly-Met <-> Glycine + L-Methionine  (cytosol)
   Genes: map [HALXA_RS05745] or HALXA_RS11795

24. Gly-Leu aminopeptidase (rxn12845_c0), EC 3.4.11.2
   H2O + Gly-Leu <-> Glycine + L-Leucine  (cytosol)
   Genes: map [HALXA_RS05745] or HALXA_RS11795

25. methionyl aminopeptidase (rxn12645_c0)
   H2O + gly-asn-L <-> Glycine + L-Asparagine  (cytosol)
   Genes: map [HALXA_RS05745] or HALXA_RS11795

26. isopentadecanoyl-CDPdiacylglycerol:sn-glycerol-3-phosphate 3-phosphatidyltransferase (rxn10262_c0), EC 2.7.8.5
   Glycerol-3-phosphate + CDP-1,2-diisopentadecanoylglycerol <-> CMP + Diisopentadecanoylphosphatidylglycerophosphate  (cytosol)
   Genes: HALXA_RS08940

27. isotetradecanoyl-CDPdiacylglycerol-serine O-phosphatidyltransferase (rxn10228_c0), EC 2.7.8.8
   L-Serine + CDP-1,2-diisotetradecanoylglycerol -> CMP + 2 H+ + Diisotetradecanoylphosphatidylserine  (cytosol)
   Genes: HALXA_RS10715

28. isotetradecanoyl-phosphatidylserine decarboxylase (rxn10234_c0), EC 4.1.1.65
   2 H+ + Diisotetradecanoylphosphatidylserine <-> CO2 + Diisotetradecanoylphosphatidylethanolamine  (cytosol)
   Genes: HALXA_RS11250

29. anteisopentadecanoyl-CDPdiacylglycerol-serine O-phosphatidyltransferase (rxn10230_c0), EC 2.7.8.8
   L-Serine + CDP-1,2-dianteisopentadecanoylglycerol -> CMP + 2 H+ + Dianteisopentadecanoylphosphatidylserine  (cytosol)
   Genes: HALXA_RS10715

30. anteisopentadecanoyl-phosphatidylserine decarboxylase (rxn10236_c0), EC 4.1.1.65
   2 H+ + Dianteisopentadecanoylphosphatidylserine <-> CO2 + Dianteisopentadecanoylphosphatidylethanolamine  (cytosol)
   Genes: HALXA_RS11250

31. 8-methyl-3-oxo-nonanoyl-ACP:NADP+ oxidoreductase (rxn05418_c0), EC 1.1.1.0
   NADPH + H+ + 8-methyl-3-oxo-nonanoyl-ACP <-> NADP + 8-methyl-3-hydroxy-nonanoyl-ACP  (cytosol)
   Genes: HALXA_RS18505 and HALXA_RS06430 and HALXA_RS07335 and HALXA_RS04310 and HALXA_RS15095 and HALXA_RS07405 and HALXA_RS10180 and HALXA_RS00225 and HALXA_RS06125

32. NAD kinase (dTTP) (rxn10060_c0), EC 2.7.1.23
   NAD + TTP <-> NADP + H+ + dTDP  (cytosol)
   Genes: HALXA_RS05125

33. methionyl aminopeptidase (rxn12638_c0)
   H2O + gly-pro-L -> Glycine + L-Proline  (cytosol)
   Genes: map [HALXA_RS05745] or HALXA_RS11795

34. (S)-2-methylbutanoyl-CoA:oxygen 2,3-oxidoreductase (rxn02268_c0), EC 1.3.99.2
   O2 + 2 2-Methylbutyryl-CoA -> 2 H2O + 2 Tiglyl-CoA  (cytosol)
   Genes: (HALXA_RS09590 and HALXA_RS09730 and HALXA_RS09365) or HALXA_RS07390

35. FACOAL150(anteiso) (rxn05248_c0), EC 6.2.1.3
   ATP + CoA + fa4 -> PPi + AMP + fa4coa  (cytosol)
   Genes: HALXA_RS09595 and HALXA_RS13540 and HALXA_RS05245 and HALXA_RS03440

36. 3-Hydroxyoctodecanoyl-ACP:NADP+ oxidoreductase (rxn05461_c0), EC 1.1.1.0
   NADPH + H+ + 3-Oxooctodecanoyl-ACP <-> NADP + 3-Hydroxyoctodecanoyl-ACP  (cytosol)
   Genes: HALXA_RS18505 and HALXA_RS06430 and HALXA_RS07335 and HALXA_RS04310 and HALXA_RS15095 and HALXA_RS07405 and HALXA_RS10180 and HALXA_RS00225 and HALXA_RS06125

37. anteisopentadecanoyl-CDPdiacylglycerol:sn-glycerol-3-phosphate 3-phosphatidyltransferase (rxn10263_c0), EC 2.7.8.5
   Glycerol-3-phosphate + CDP-1,2-dianteisopentadecanoylglycerol <-> CMP + Dianteisopentadecanoylphosphatidylglycerophosphate  (cytosol)
   Genes: HALXA_RS08940

38. NCAIR synthetase and NCAIR mutase (rxn05229_c0)
   ATP + H2CO3 + AIR -> ADP + Phosphate + H+ + 5'-Phosphoribosyl-4-carboxy-5-aminoimidazole  (cytosol)
   Genes: HALXA_RS15455 and HALXA_RS15460

39. 4-methyl-3-oxo-pentanoyl-ACP:NADP+ oxidoreductase (rxn05410_c0), EC 1.1.1.0
   NADPH + H+ + 4-methyl-3-oxo-pentanoyl-ACP <-> NADP + 4-methyl-3-hydroxy-pentanoyl-ACP  (cytosol)
   Genes: HALXA_RS18505 and HALXA_RS07335 and HALXA_RS06430 and HALXA_RS04310 and HALXA_RS15095 and HALXA_RS07405 and HALXA_RS10180 and HALXA_RS00225 and HALXA_RS06125

40. 10-methyl-3-oxo-undecanoyl-ACP:NADP+ oxidoreductase (rxn05422_c0), EC 1.1.1.0
   NADPH + H+ + 10-methyl-3-oxo-undecanoyl-ACP <-> NADP + 10-methyl-3-hydroxy-undecanoyl-ACP  (cytosol)
   Genes: HALXA_RS18505 and HALXA_RS06430 and HALXA_RS04310 and HALXA_RS15095 and HALXA_RS10180 and HALXA_RS07405 and HALXA_RS07335 and HALXA_RS00225 and HALXA_RS06125

41. 4-amino-5-hydroxymethyl-2-methylpyrimidine synthetase (rxn09997_c0)
   H2O + AIR <-> 0.5 O2 + Phosphate + H+ + Glycolaldehyde + Toxopyrimidine  (cytosol)
   Genes: thiC [HALXA_RS15760]

42. Ethanolamine:oxygen oxidoreductase (deaminating) (rxn01072_c0), EC 1.4.3.8
   NH3 + H2O2 + Glycolaldehyde -> H2O + O2 + Aminoethanol  (cytosol)

43. Acetyl-CoA:carbon-dioxide ligase (ADP-forming) (rxn06673_c0), EC 6.4.1.2
   Acetyl-CoA + Carboxybiotin-carboxyl-carrier protein -> Malonyl-CoA + Holo-[carboxylase]  (cytosol)
   Genes: HALXA_RS09860

44. RNA transcription (rxn13784_c0)
   -> RNA transcription  (cytosol)
   Genes: HALXA_RS08435

45. isohexadecanoyl-CDPdiacylglycerol:sn-glycerol-3-phosphate 3-phosphatidyltransferase (rxn10264_c0), EC 2.7.8.5
   Glycerol-3-phosphate + CDP-1,2-diisohexadecanoylglycerol <-> CMP + Diisohexadecanoylphosphatidylglycerophosphate  (cytosol)
   Genes: HALXA_RS08940

46. alpha-N-arabinofuranosidase (rxn09988_c0), EC 3.2.1.55
   2 H2O + Arabinan -> 3 L-Arabinose  (cytosol)
   Genes: HALXA_RS18765 or HALXA_RS18730

47. Ferrocytochrome-c:oxygen oxidoreductase (rxn00058_c0), EC 1.7.2.1, 1.9.3.1
   O2 + 4 H+ + 4 Cytochrome c2+ <-> 2 H2O + 4 Cytochrome c3+  (cytosol)
   Genes: coxB [HALXA_RS06285] or (HALXA_RS01225 and HALXA_RS08925 and HALXA_RS06275) or HALXA_RS06255

48. aldehyde dehydrogenase (aminoacetaldehyde, NAD) (rxn05735_c0)
   H2O + NAD + Aminoacetaldehyde -> NADH + Glycine + 2 H+  (cytosol)
   Genes: sauS [HALXA_RS08690] and HALXA_RS15335 and xacF [HALXA_RS15115] and HALXA_RS06580 and xacF [HALXA_RS15245] and HALXA_RS07340

49. aminopeptidase (rxn12643_c0), EC 3.4.13.18
   H2O + Ala-Leu -> L-Alanine + L-Leucine  (cytosol)
   Genes: map [HALXA_RS05745] or HALXA_RS11795

50. FACOAL170(anteiso) (rxn05251_c0), EC 6.2.1.3
   ATP + CoA + fa12 -> PPi + AMP + fa12coa  (cytosol)
   Genes: HALXA_RS09595 and HALXA_RS13540 and HALXA_RS05245 and HALXA_RS03440

51. anteisoheptadecanoyl-glycerol-3-phosphate O-acyltransferase (rxn10206_c0), EC 2.3.1.15
   Glycerol-3-phosphate + fa12coa -> CoA + 1-anteisoheptadecanoyl-sn-glycerol 3-phosphate  (cytosol)

52. anteisoheptadecanoyl-1-acylglycerol-3-phosphate O-acyltransferase (rxn10215_c0), EC 2.3.1.51
   fa12coa + 1-anteisoheptadecanoyl-sn-glycerol 3-phosphate -> CoA + H+ + 1,2-dianteisoheptadecanoyl-sn-glycerol 3-phosphate  (cytosol)

53. anteisoheptadecanoyl-phosphatidate cytidylyltransferase (rxn10221_c0), EC 2.7.7.41
   CTP + 1,2-dianteisoheptadecanoyl-sn-glycerol 3-phosphate -> PPi + H+ + CDP-1,2-dianteisoheptadecanoylglycerol  (cytosol)

54. anteisoheptadecanoyl-CDPdiacylglycerol-serine O-phosphatidyltransferase (rxn10227_c0), EC 2.7.8.8
   L-Serine + CDP-1,2-dianteisoheptadecanoylglycerol -> CMP + 2 H+ + Dianteisoheptadecanoylphosphatidylserine  (cytosol)
   Genes: HALXA_RS10715

55. anteisoheptadecanoyl-phosphatidylserine decarboxylase (rxn10233_c0), EC 4.1.1.65
   2 H+ + Dianteisoheptadecanoylphosphatidylserine <-> CO2 + Dianteisoheptadecanoylphosphatidylethanolamine  (cytosol)
   Genes: HALXA_RS11250

56. anteisoheptadecanoyl-CDPdiacylglycerol:sn-glycerol-3-phosphate 3-phosphatidyltransferase (rxn10260_c0), EC 2.7.8.5
   Glycerol-3-phosphate + CDP-1,2-dianteisoheptadecanoylglycerol <-> CMP + Dianteisoheptadecanoylphosphatidylglycerophosphate  (cytosol)
   Genes: HALXA_RS08940

57. anteisoheptadecanoyl-Phosphatidylglycerophosphate phosphohydrolase (rxn10266_c0), EC 3.1.3.27
   H2O + Dianteisoheptadecanoylphosphatidylglycerophosphate -> Phosphate + H+ + Dianteisoheptadecanoylphosphatidylglycerol  (cytosol)

58. anteisoheptadecanoyl-cardiolipin synthase (rxn10338_c0)
   2 Dianteisoheptadecanoylphosphatidylglycerol -> Glycerol + Anteisoheptadecanoylcardiolipin (B. subtilis)  (cytosol)

59. Protein biosynthesis (rxn13782_c0)
   -> Protein biosynthesis  (cytosol)
   Genes: gatC [HALXA_RS12725] and HALXA_RS08245 and cysS [HALXA_RS13015] and HALXA_RS08875 and pheT [HALXA_RS02285] and HALXA_RS06845 and serS [HALXA_RS05205] and HALXA_RS00205 and pheS [HALXA_RS02280] and gatB [HALXA_RS15670] and hisS [HALXA_RS13650] and metG [HALXA_RS15805] and argS [HALXA_RS06545] and HALXA_RS02270 and alaS [HALXA_RS03450] and leuS [HALXA_RS09470] and thrS [HALXA_RS07830] and ileS [HALXA_RS02610] and gatA [HALXA_RS12730] and aspS [HALXA_RS08825] and leuS [HALXA_RS02345]

60. 14-methyl-3-oxo-pentadecanoyl-ACP:NADP+ oxidoreductase (rxn05430_c0), EC 1.1.1.0
   NADPH + H+ + 14-methyl-3-oxo-pentadecanoyl-ACP <-> NADP + 14-methyl-3-hydroxy-pentadecanoyl-ACP  (cytosol)
   Genes: HALXA_RS18505 and HALXA_RS06430 and HALXA_RS04310 and HALXA_RS15095 and HALXA_RS10180 and HALXA_RS07405 and HALXA_RS07335 and HALXA_RS00225 and HALXA_RS06125

61. Adenosine 3',5'-bisphosphate 3'-phosphohydrolase (rxn00137_c0), EC 3.1.3.7
   H2O + Adenosine 3-5-bisphosphate -> Phosphate + AMP  (cytosol)
   Genes: HALXA_RS01045

62. acyl-CoA dehydrogenase (decanoyl-CoA) (rxn10012_c0)
   NADH + H+ + (2E)-Decenoyl-CoA -> NAD + Decanoyl-CoA  (cytosol)
   Genes: HALXA_RS09730 and HALXA_RS09365 and HALXA_RS09590

63. ATP:D-fructose 6-phosphotransferase (rxn00547_c0), EC 2.7.1.1, 2.7.1.4
   ATP + D-Fructose <-> ADP + H+ + D-fructose-6-phosphate  (cytosol)
   Genes: HALXA_RS16570

64. D-glucose-6-phosphate aldose-ketose-isomerase (rxn00558_c0), EC 5.3.1.9
   D-glucose-6-phosphate <-> D-fructose-6-phosphate  (cytosol)
   Genes: HALXA_RS14445

65. 2-Acetolactate methylmutase (rxn02187_c0), EC 5.4.99.3
   ALCTT <-> 2-Oxo-3-hydroxyisovalerate  (cytosol)
   Genes: ilvC [HALXA_RS08380]

66. rxn04132 (rxn04132_c0)
   H2O + 5-Hydroxyisourate -> CO2 + H+ + (R)-Allantoin  (cytosol)

67. FACOAL140(ISO) (rxn05247_c0), EC 6.2.1.3
   ATP + CoA + fa1 -> PPi + AMP + fa1coa  (cytosol)
   Genes: HALXA_RS03440 and HALXA_RS09595 and HALXA_RS13540 and HALXA_RS05245

68. isopentadecanoyl-CDPdiacylglycerol-serine O-phosphatidyltransferase (rxn10229_c0), EC 2.7.8.8
   L-Serine + CDP-1,2-diisopentadecanoylglycerol -> CMP + 2 H+ + Diisopentadecanoylphosphatidylserine  (cytosol)
   Genes: HALXA_RS10715

69. isopentadecanoyl-phosphatidylserine decarboxylase (rxn10235_c0), EC 4.1.1.65
   2 H+ + Diisopentadecanoylphosphatidylserine <-> CO2 + Diisopentadecanoylphosphatidylethanolamine  (cytosol)
   Genes: HALXA_RS11250

70. beta-glucosidase (methyl-alpha-D-glucoside) (rxn09978_c0), EC 3.2.1.21
   H2O + alpha-Methyl-D-glucoside <-> D-Glucose + Methanol  (cytosol)
   Genes: HALXA_RS18095 and HALXA_RS16585 and HALXA_RS19430 and HALXA_RS18110 and HALXA_RS19440 and HALXA_RS15185 and HALXA_RS08415 and HALXA_RS18025

71. beta-glucosidase (rxn09979_c0), EC 3.2.1.21
   H2O + beta-Methylglucoside <-> D-Glucose + Methanol  (cytosol)
   Genes: HALXA_RS18095 and HALXA_RS16585 and HALXA_RS19430 and HALXA_RS18110 and HALXA_RS19440 and HALXA_RS15185 and HALXA_RS08415 and HALXA_RS18025

72. malonate carboxy-lyase (biotin-independent/biotin-dependent) (rxn12206_c0), EC 4.1.1.88, 4.1.1.89
   H+ + Malonate -> CO2 + Acetate  (cytosol)
   Genes: HALXA_RS02030

73. Nitrous-oxide:(acceptor) oxidoreductase (NO-forming) (rxn11932_c0), EC 1.7.99.7
   Quinol + 2 NO <-> H2O + Chinone + Nitrous oxide  (cytosol)
   Genes: HALXA_RS04060 and HALXA_RS16375

74. Nitrogen:(NAD) oxidoreductase (N2O-forming) (rxn11937_c0), EC 1.7.99.6
   NADH + H+ + Nitrous oxide -> H2O + NAD + N2  (cytosol)
   Genes: nosZ [HALXA_RS05320]

75. Glycerone phosphate phosphohydrolase (alkaline optimum) (rxn00743_c0), EC 3.1.3.1, 3.1.3.2
   H2O + Glycerone-phosphate -> Phosphate + Glycerone  (cytosol)
   Genes: HALXA_RS19630 and HALXA_RS00565 and HALXA_RS03860

76. FACOAL170(ISO) (rxn05252_c0), EC 6.2.1.3
   ATP + CoA + fa11 -> PPi + AMP + fa11coa  (cytosol)
   Genes: HALXA_RS03440 and HALXA_RS09595 and HALXA_RS13540 and HALXA_RS05245

77. isoheptadecanoyl-glycerol-3-phosphate O-acyltransferase (rxn10205_c0), EC 2.3.1.15
   Glycerol-3-phosphate + fa11coa -> CoA + 1-isoheptadecanoyl-sn-glycerol 3-phosphate  (cytosol)

78. isoheptadecanoyl-1-acylglycerol-3-phosphate O-acyltransferase (rxn10214_c0), EC 2.3.1.51
   fa11coa + 1-isoheptadecanoyl-sn-glycerol 3-phosphate -> CoA + H+ + 1,2-diisoheptadecanoyl-sn-glycerol 3-phosphate  (cytosol)

79. isoheptadecanoyl-phosphatidate cytidylyltransferase (rxn10220_c0), EC 2.7.7.41
   CTP + 1,2-diisoheptadecanoyl-sn-glycerol 3-phosphate -> PPi + H+ + CDP-1,2-diisoheptadecanoylglycerol  (cytosol)

80. isoheptadecanoyl-CDPdiacylglycerol-serine O-phosphatidyltransferase (rxn10226_c0), EC 2.7.8.8
   L-Serine + CDP-1,2-diisoheptadecanoylglycerol -> CMP + 2 H+ + Diisoheptadecanoylphosphatidylserine  (cytosol)
   Genes: HALXA_RS10715

81. isoheptadecanoyl-phosphatidylserine decarboxylase (rxn10232_c0), EC 4.1.1.65
   2 H+ + Diisoheptadecanoylphosphatidylserine <-> CO2 + Diisoheptadecanoylphosphatidylethanolamine  (cytosol)
   Genes: HALXA_RS11250

82. isoheptadecanoyl-CDPdiacylglycerol:sn-glycerol-3-phosphate 3-phosphatidyltransferase (rxn10259_c0), EC 2.7.8.5
   Glycerol-3-phosphate + CDP-1,2-diisoheptadecanoylglycerol <-> CMP + Diisoheptadecanoylphosphatidylglycerophosphate  (cytosol)
   Genes: HALXA_RS08940

83. isoheptadecanoyl-Phosphatidylglycerophosphate phosphohydrolase (rxn10265_c0), EC 3.1.3.27
   H2O + Diisoheptadecanoylphosphatidylglycerophosphate -> Phosphate + H+ + Diisoheptadecanoylphosphatidylglycerol  (cytosol)

84. isoheptadecanoyl-cardiolipin synthase (rxn10337_c0)
   2 Diisoheptadecanoylphosphatidylglycerol -> Glycerol + Isoheptadecanoylcardiolipin (B. subtilis)  (cytosol)

85. FACOAL150(ISO) (rxn05249_c0), EC 6.2.1.3
   ATP + CoA + fa3 -> PPi + AMP + fa3coa  (cytosol)
   Genes: HALXA_RS09595 and HALXA_RS13540 and HALXA_RS05245 and HALXA_RS03440

86. Dihydrolipoamide:NAD+ oxidoreductase (rxn01241_c0), EC 1.8.1.4
   NAD + Dihydrolipoamide <-> NADH + H+ + Lipoamide  (cytosol)
   Genes: (HALXA_RS20275 and HALXA_RS03215) or lpdA [HALXA_RS02115]

87. 6-methyl-3-oxo-heptanoyl-ACP:NADP+ oxidoreductase (rxn05414_c0), EC 1.1.1.0
   NADPH + H+ + 6-methyl-3-oxo-heptanoyl-ACP <-> NADP + 6-methyl-3-hydroxy-heptanoyl-ACP  (cytosol)
   Genes: HALXA_RS18505 and HALXA_RS06430 and HALXA_RS07335 and HALXA_RS04310 and HALXA_RS15095 and HALXA_RS07405 and HALXA_RS10180 and HALXA_RS00225 and HALXA_RS06125

88. acyl-CoA dehydrogenase (dodecanoyl-CoA) (rxn10013_c0)
   NADH + H+ + (2E)-Dodecenoyl-CoA -> NAD + Lauroyl-CoA  (cytosol)
   Genes: HALXA_RS09590 and HALXA_RS09730 and HALXA_RS09365

89. [Acyl-carrier-protein] acetyltransferase (rxn12933_c0)
   Lauroyl-CoA + ACP -> CoA + Dodecanoyl-ACP  (cytosol)

90. rxn04133 (rxn04133_c0)
   H2O + 5-Hydroxyisourate -> CO2 + H+ + Allantoin  (cytosol)

91. Acetamide amidohydrolase (rxn00231_c0), EC 3.5.1.4
   H2O + Acetamide -> NH3 + Acetate  (cytosol)
   Genes: HALXA_RS09750

92. isotetradecanoyl-CDPdiacylglycerol:sn-glycerol-3-phosphate 3-phosphatidyltransferase (rxn10261_c0), EC 2.7.8.5
   Glycerol-3-phosphate + CDP-1,2-diisotetradecanoylglycerol <-> CMP + Diisotetradecanoylphosphatidylglycerophosphate  (cytosol)
   Genes: HALXA_RS08940

93. 2-Methylpropanoyl-CoA:oxygen 2,3-oxidoreductase (rxn01923_c0), EC 1.3.99.2
   O2 + 2 Isobutyryl-CoA -> 2 H2O + 2 Methacrylyl-CoA  (cytosol)
   Genes: HALXA_RS07390

94. 12-methyl-3-oxo-tridecanoyl-ACP:NADP+ oxidoreductase (rxn05426_c0), EC 1.1.1.0
   NADPH + H+ + 12-methyl-3-oxo-tridecanoyl-ACP <-> NADP + 12-methyl-3-hydroxy-tridecanoyl-ACP  (cytosol)
   Genes: HALXA_RS18505 and HALXA_RS06430 and HALXA_RS07335 and HALXA_RS04310 and HALXA_RS15095 and HALXA_RS07405 and HALXA_RS10180 and HALXA_RS00225 and HALXA_RS06125

95. 2-octaprenylphenol hydroxylase (rxn12225_c0)
   O2 + 2 2-Octaprenylphenol -> 2 2-Octaprenyl-6-hydroxyphenol  (cytosol)

96. alpha-D-Glucose-1-phosphate:alpha-D-glucose-1-phosphate 4-alpha-D-glucosyltransferase (dephosphorylating) (rxn00703_c0), EC 2.4.1.139
   2 Phosphate + Maltose -> H2O + 2 Glucose-1-phosphate  (cytosol)

97. 2-octaprenyl-6-methoxyphenol hydroxylase (rxn12224_c0)
   O2 + 2-Octaprenyl-6-methoxyphenol -> H2O + 2-Octaprenyl-6-methoxy-1,4-benzoquinone  (cytosol)

98. stearoyl-cardiolipin synthase (rxn10336_c0)
   2 Phosphatidylglycerol dioctadecanoyl -> Glycerol + Stearoylcardiolipin (B. subtilis)  (cytosol)

99. 4-hydroxy-benzyl-alcohol dehydrogenase (rxn12239_c0)
   NAD + 4-Hydroxy-benzylalcohol -> NADH + H+ + p-Hydroxybenzaldehyde  (cytosol)

100. rxn12008 (rxn12008_c0), EC 2.5.1.-
   Isopentenyldiphosphate + all-trans-Heptaprenyl diphosphate -> PPi + H+ + Farnesylfarnesylgeraniol  (cytosol)

101. 5-methyltetrahydropteroyltri-l-glutamate synthesis (rxn12215_c0)
   NADH + L-Serine + H+ + Tetrahydropteroyltri-L-glutamate -> H2O + NAD + Glycine + 5-Methyltetrahydropteroyltri-L-glutamate  (cytosol)

102. Methyltransferase (rxn11944_c0), EC 2.1.1.-
   S-Adenosyl-L-methionine + Tetrahydropteroyltri-L-glutamate -> S-Adenosyl-homocysteine + H+ + 5-Methyltetrahydropteroyltri-L-glutamate  (cytosol)
   Genes: HALXA_RS16600 and HALXA_RS16605

103. 13-methyl-3-oxo-tetra-decanoyl-ACP:NADP+ oxidoreductase (rxn05401_c0), EC 1.1.1.0
   NADPH + H+ + 13-methyl-3-oxo-tetra-decanoyl-ACP <-> NADP + 13-methyl-3-hydroxy-tetra-decanoyl-ACP  (cytosol)
   Genes: HALXA_RS18505 and HALXA_RS06430 and HALXA_RS07335 and HALXA_RS04310 and HALXA_RS15095 and HALXA_RS07405 and HALXA_RS10180 and HALXA_RS00225 and HALXA_RS06125

104. 13-methyl-3-hydroxy-tetra-decanoyl-ACP hydro-lyase (rxn05402_c0), EC 4.2.1.0
   13-methyl-3-hydroxy-tetra-decanoyl-ACP -> H2O + 13-methyl-trans-tetra-dec-2-enoyl-ACP  (cytosol)

105. 13-methyl-trans-tetra-dec-2-enoyl-ACP:NAD+ oxidoreductase (A-specific) (rxn05443_c0), EC 1.3.1.0
   NADH + H+ + 13-methyl-trans-tetra-dec-2-enoyl-ACP -> NAD + 13-methyl-tetra-decanoyl-ACP  (cytosol)

106. 13-methyl-tetra-decanoyl-ACP:malonyl-[acyl-carrier-protein] C-acyltransferase (decarboxylating) (rxn05404_c0), EC 2.3.1.0
   Malonyl-acyl-carrierprotein- + 13-methyl-tetra-decanoyl-ACP -> CO2 + ACP + 15-methyl-3-oxo-hexa-decanoyl-ACP  (cytosol)

107. 3-methylbutanoyl-CoA:[acyl-carrier-protein] transferase (rxn05383_c0), EC 2.3.1.0
   Isovaleryl-CoA + ACP -> CoA + H+ + isovaleryl-ACP  (cytosol)

108. 3-methylbutanoyl-ACP:malonyl-[acyl-carrier-protein] C-acyltransferase (decarboxylating) (rxn05384_c0), EC 2.3.1.0
   Malonyl-acyl-carrierprotein- + isovaleryl-ACP -> CO2 + ACP + 5-methyl-3-oxo-hexanoyl-ACP  (cytosol)

109. [Acyl-carrier-protein] acetyltransferase (rxn05457_c0)
   Myristoyl-CoA + ACP -> CoA + Myristoyl-ACP  (cytosol)

110. 2-methylbutanoyl-CoA:[acyl-carrier-protein] transferase (rxn05358_c0), EC 2.3.1.0
   2-Methylbutyryl-CoA + ACP -> CoA + H+ + 2-methylbutyryl-ACP  (cytosol)

111. 4-methyl-3-oxo-hexanoyl-ACP:malonyl-[acyl-carrier-protein] C-acyltransferase (decarboxylating) (rxn05359_c0), EC 2.3.1.0
   Malonyl-acyl-carrierprotein- + 2-methylbutyryl-ACP -> CO2 + ACP + 4-methyl-3-oxo-hexanoyl-ACP  (cytosol)

112. 4-methyl-3-oxo-hexanoyl-ACP:NADP+ oxidoreductase (rxn05360_c0), EC 1.1.1.0
   NADPH + H+ + 4-methyl-3-oxo-hexanoyl-ACP <-> NADP + 4-methyl-3-hydroxy-hexanoyl-ACP  (cytosol)
   Genes: HALXA_RS18505 and HALXA_RS06430 and HALXA_RS07335 and HALXA_RS04310 and HALXA_RS15095 and HALXA_RS07405 and HALXA_RS10180 and HALXA_RS00225 and HALXA_RS06125

113. 4-methyl-3-hydroxy-hexanoyl-ACP hydro-lyase (rxn05361_c0), EC 4.2.1.0
   4-methyl-3-hydroxy-hexanoyl-ACP -> H2O + 4-methyl-trans-hex-2-enoyl-ACP  (cytosol)

114. 4-methyl-trans-hex-2-enoyl-ACP:NAD+ oxidoreductase (A-specific) (rxn05433_c0), EC 1.3.1.0
   NADH + H+ + 4-methyl-trans-hex-2-enoyl-ACP -> NAD + 4-methyl-hexanoyl-ACP  (cytosol)

115. 4-methyl-hexanoyl-ACP:malonyl-[acyl-carrier-protein] C-acyltransferase (decarboxylating) (rxn05363_c0), EC 2.3.1.0
   Malonyl-acyl-carrierprotein- + 4-methyl-hexanoyl-ACP -> CO2 + ACP + 6-methyl-3-oxo-octanoyl-ACP  (cytosol)

116. 6-methyl-3-oxo-octanoyl-ACP:NADP+ oxidoreductase (rxn05364_c0), EC 1.1.1.0
   NADPH + H+ + 6-methyl-3-oxo-octanoyl-ACP <-> NADP + 6-methyl-3-hydroxy-octanoyl-ACP  (cytosol)
   Genes: HALXA_RS18505 and HALXA_RS06430 and HALXA_RS07335 and HALXA_RS04310 and HALXA_RS15095 and HALXA_RS07405 and HALXA_RS10180 and HALXA_RS00225 and HALXA_RS06125

117. 6-methyl-3-hydroxy-octanoyl-ACP hydro-lyase (rxn05365_c0), EC 4.2.1.0
   6-methyl-3-hydroxy-octanoyl-ACP -> H2O + 6-methyl-trans-oct-2-enoyl-ACP  (cytosol)

118. 6-methyl-trans-oct-2-enoyl-ACP:NAD+ oxidoreductase (A-specific) (rxn05434_c0), EC 1.3.1.0
   NADH + H+ + 6-methyl-trans-oct-2-enoyl-ACP -> NAD + 6-methyl-octanoyl-ACP  (cytosol)

119. 6-methyl-octanoyl-ACP:malonyl-[acyl-carrier-protein] C-acyltransferase (decarboxylating) (rxn05367_c0), EC 2.3.1.0
   Malonyl-acyl-carrierprotein- + 6-methyl-octanoyl-ACP -> CO2 + ACP + 8-methyl-3-oxo-decanoyl-ACP  (cytosol)

120. 8-methyl-3-oxo-decanoyl-ACP:NADP+ oxidoreductase (rxn05368_c0), EC 1.1.1.0
   NADPH + H+ + 8-methyl-3-oxo-decanoyl-ACP <-> NADP + 8-methyl-3-hydroxy-decanoyl-ACP  (cytosol)
   Genes: HALXA_RS18505 and HALXA_RS07335 and HALXA_RS06430 and HALXA_RS04310 and HALXA_RS15095 and HALXA_RS07405 and HALXA_RS10180 and HALXA_RS00225 and HALXA_RS06125

121. 8-methyl-3-hydroxy-decanoyl-ACP hydro-lyase (rxn05369_c0), EC 4.2.1.0
   8-methyl-3-hydroxy-decanoyl-ACP -> H2O + 8-methyl-trans-dec-2-enoyl-ACP  (cytosol)

122. 8-methyl-trans-dec-2-enoyl-ACP:NAD+ oxidoreductase (A-specific) (rxn05435_c0), EC 1.3.1.0
   NADH + H+ + 8-methyl-trans-dec-2-enoyl-ACP -> NAD + 8-methyl-decanoyl-ACP  (cytosol)

123. 8-methyl-decanoyl-ACP:malonyl-[acyl-carrier-protein] C-acyltransferase (decarboxylating) (rxn05371_c0), EC 2.3.1.0
   Malonyl-acyl-carrierprotein- + 8-methyl-decanoyl-ACP -> CO2 + ACP + 10-methyl-3-oxo-dodecanoyl-ACP  (cytosol)

124. 10-methyl-3-oxo-dodecanoyl-ACP:NADP+ oxidoreductase (rxn05372_c0), EC 1.1.1.0
   NADPH + H+ + 10-methyl-3-oxo-dodecanoyl-ACP <-> NADP + 10-methyl-3-hydroxy-dodecanoyl-ACP  (cytosol)
   Genes: HALXA_RS18505 and HALXA_RS07335 and HALXA_RS06430 and HALXA_RS04310 and HALXA_RS15095 and HALXA_RS07405 and HALXA_RS10180 and HALXA_RS00225 and HALXA_RS06125

125. 10-methyl-3-hydroxy-dodecanoyl-ACP hydro-lyase (rxn05373_c0), EC 4.2.1.0
   10-methyl-3-hydroxy-dodecanoyl-ACP -> H2O + 10-methyl-trans-dodec-2-enoyl-ACP  (cytosol)

126. 10-methyl-trans-dodec-2-enoyl-ACP:NAD+ oxidoreductase (A-specific) (rxn05436_c0), EC 1.3.1.0
   NADH + H+ + 10-methyl-trans-dodec-2-enoyl-ACP -> NAD + 10-methyl-dodecanoyl-ACP  (cytosol)

127. 10-methyl-dodecanoyl-ACP:malonyl-[acyl-carrier-protein] C-acyltransferase (decarboxylating) (rxn05375_c0), EC 2.3.1.0
   Malonyl-acyl-carrierprotein- + 10-methyl-dodecanoyl-ACP -> CO2 + ACP + 12-methyl-3-oxo-tetra-decanoyl-ACP  (cytosol)

128. 12-methyl-3-oxo-tetra-decanoyl-ACP:NADP+ oxidoreductase (rxn05376_c0), EC 1.1.1.0
   NADPH + H+ + 12-methyl-3-oxo-tetra-decanoyl-ACP <-> NADP + 12-methyl-3-hydroxy-tetra-decanoyl-ACP  (cytosol)
   Genes: HALXA_RS18505 and HALXA_RS06430 and HALXA_RS07335 and HALXA_RS04310 and HALXA_RS15095 and HALXA_RS07405 and HALXA_RS10180 and HALXA_RS00225 and HALXA_RS06125

129. 12-methyl-3-hydroxy-tetra-decanoyl-ACP hydro-lyase (rxn05377_c0), EC 4.2.1.0
   12-methyl-3-hydroxy-tetra-decanoyl-ACP -> H2O + 12-methyl-trans-tetra-dec-2-enoyl-ACP  (cytosol)

130. 12-methyl-trans-tetra-dec-2-enoyl-ACP:NAD+ oxidoreductase (A-specific) (rxn05437_c0), EC 1.3.1.0
   NADH + H+ + 12-methyl-trans-tetra-dec-2-enoyl-ACP -> NAD + 12-methyl-tetra-decanoyl-ACP  (cytosol)

131. 12-methyl-tetra-decanoyl-ACP:malonyl-[acyl-carrier-protein] C-acyltransferase (decarboxylating) (rxn05379_c0), EC 2.3.1.0
   Malonyl-acyl-carrierprotein- + 12-methyl-tetra-decanoyl-ACP -> CO2 + ACP + 14-methyl-3-oxo-hexa-decanoyl-ACP  (cytosol)

132. 14-methyl-3-oxo-hexa-decanoyl-ACP:NADP+ oxidoreductase (rxn05380_c0), EC 1.1.1.0
   NADPH + H+ + 14-methyl-3-oxo-hexa-decanoyl-ACP <-> NADP + 14-methyl-3-hydroxy-hexa-decanoyl-ACP  (cytosol)
   Genes: HALXA_RS18505 and HALXA_RS06430 and HALXA_RS04310 and HALXA_RS10180 and HALXA_RS15095 and HALXA_RS07405 and HALXA_RS07335 and HALXA_RS00225 and HALXA_RS06125

133. 14-methyl-3-hydroxy-hexa-decanoyl-ACP hydro-lyase (rxn05381_c0), EC 4.2.1.0
   14-methyl-3-hydroxy-hexa-decanoyl-ACP -> H2O + 14-methyl-trans-hexa-dec-2-enoyl-ACP  (cytosol)

134. 14-methyl-trans-hexa-dec-2-enoyl-ACP:NAD+ oxidoreductase (A-specific) (rxn05438_c0), EC 1.3.1.0
   NADH + H+ + 14-methyl-trans-hexa-dec-2-enoyl-ACP -> NAD + 14-methyl-hexa-decanoyl-ACP  (cytosol)

135. 14-methyl-hexa-decanoyl-ACP:[acyl-carrier-protein] transferase (rxn05452_c0), EC 2.3.1.0
   CoA + 2 H+ + 14-methyl-hexa-decanoyl-ACP -> fa12coa + ACP  (cytosol)

136. 5-methyl-3-oxo-hexanoyl-ACP:NADP+ oxidoreductase (rxn05385_c0), EC 1.1.1.0
   NADPH + H+ + 5-methyl-3-oxo-hexanoyl-ACP <-> NADP + 5-methyl-3-hydroxy-hexanoyl-ACP  (cytosol)
   Genes: HALXA_RS18505 and HALXA_RS06430 and HALXA_RS07335 and HALXA_RS04310 and HALXA_RS15095 and HALXA_RS07405 and HALXA_RS10180 and HALXA_RS00225 and HALXA_RS06125

137. 5-methyl-3-hydroxy-hexanoyl-ACP hydro-lyase (rxn05386_c0), EC 4.2.1.0
   5-methyl-3-hydroxy-hexanoyl-ACP -> H2O + 5-methyl-trans-hex-2-enoyl-ACP  (cytosol)

138. 5-methyl-trans-hex-2-enoyl-ACP:NAD+ oxidoreductase (A-specific) (rxn05439_c0), EC 1.3.1.0
   NADH + H+ + 5-methyl-trans-hex-2-enoyl-ACP -> NAD + 5-methyl-hexanoyl-ACP  (cytosol)

139. 5-methyl-hexanoyl-ACP:malonyl-[acyl-carrier-protein] C-acyltransferase (decarboxylating) (rxn05388_c0), EC 2.3.1.0
   Malonyl-acyl-carrierprotein- + 5-methyl-hexanoyl-ACP -> CO2 + ACP + 7-methyl-3-oxo-octanoyl-ACP  (cytosol)

140. 7-methyl-3-oxo-octanoyl-ACP:NADP+ oxidoreductase (rxn05389_c0), EC 1.1.1.0
   NADPH + H+ + 7-methyl-3-oxo-octanoyl-ACP <-> NADP + 7-methyl-3-hydroxy-octanoyl-ACP  (cytosol)
   Genes: HALXA_RS18505 and HALXA_RS06430 and HALXA_RS04310 and HALXA_RS15095 and HALXA_RS10180 and HALXA_RS07405 and HALXA_RS07335 and HALXA_RS00225 and HALXA_RS06125

141. 7-methyl-3-hydroxy-octanoyl-ACP hydro-lyase (rxn05390_c0), EC 4.2.1.0
   7-methyl-3-hydroxy-octanoyl-ACP -> H2O + 7-methyl-trans-oct-2-enoyl-ACP  (cytosol)

142. 7-methyl-trans-oct-2-enoyl-ACP:NAD+ oxidoreductase (A-specific) (rxn05440_c0), EC 1.3.1.0
   NADH + H+ + 7-methyl-trans-oct-2-enoyl-ACP -> NAD + 7-methyl-octanoyl-ACP  (cytosol)

143. 7-methyl-octanoyl-ACP:malonyl-[acyl-carrier-protein] C-acyltransferase (decarboxylating) (rxn05392_c0), EC 2.3.1.0
   Malonyl-acyl-carrierprotein- + 7-methyl-octanoyl-ACP -> CO2 + ACP + 9-methyl-3-oxo-decanoyl-ACP  (cytosol)

144. 9-methyl-3-oxo-decanoyl-ACP:NADP+ oxidoreductase (rxn05393_c0), EC 1.1.1.0
   NADPH + H+ + 9-methyl-3-oxo-decanoyl-ACP <-> NADP + 9-methyl-3-hydroxy-decanoyl-ACP  (cytosol)
   Genes: HALXA_RS18505 and HALXA_RS06430 and HALXA_RS04310 and HALXA_RS15095 and HALXA_RS10180 and HALXA_RS07405 and HALXA_RS07335 and HALXA_RS00225 and HALXA_RS06125

145. 9-methyl-3-hydroxy-decanoyl-ACP hydro-lyase (rxn05394_c0), EC 4.2.1.0
   9-methyl-3-hydroxy-decanoyl-ACP -> H2O + 9-methyl-trans-dec-2-enoyl-ACP  (cytosol)

146. 9-methyl-trans-dec-2-enoyl-ACP:NAD+ oxidoreductase (A-specific) (rxn05441_c0), EC 1.3.1.0
   NADH + H+ + 9-methyl-trans-dec-2-enoyl-ACP -> NAD + 9-methyl-decanoyl-ACP  (cytosol)

147. 9-methyl-decanoyl-ACP:malonyl-[acyl-carrier-protein] C-acyltransferase (decarboxylating) (rxn05396_c0), EC 2.3.1.0
   Malonyl-acyl-carrierprotein- + 9-methyl-decanoyl-ACP -> CO2 + ACP + 11-methyl-3-oxo-dodecanoyl-ACP  (cytosol)

148. 11-methyl-3-oxo-dodecanoyl-ACP:NADP+ oxidoreductase (rxn05397_c0), EC 1.1.1.0
   NADPH + H+ + 11-methyl-3-oxo-dodecanoyl-ACP <-> NADP + 11-methyl-3-hydroxy-dodecanoyl-ACP  (cytosol)
   Genes: HALXA_RS18505 and HALXA_RS06430 and HALXA_RS07335 and HALXA_RS04310 and HALXA_RS15095 and HALXA_RS07405 and HALXA_RS10180 and HALXA_RS00225 and HALXA_RS06125

149. 11-methyl-3-hydroxy-dodecanoyl-ACP hydro-lyase (rxn05398_c0), EC 4.2.1.0
   11-methyl-3-hydroxy-dodecanoyl-ACP -> H2O + 11-methyl-trans-dodec-2-enoyl-ACP  (cytosol)

150. 11-methyl-trans-dodec-2-enoyl-ACP:NAD+ oxidoreductase (A-specific) (rxn05442_c0), EC 1.3.1.0
   NADH + H+ + 11-methyl-trans-dodec-2-enoyl-ACP -> NAD + 11-methyl-dodecanoyl-ACP  (cytosol)

151. 11-methyl-dodecanoyl-ACP:malonyl-[acyl-carrier-protein] C-acyltransferase (decarboxylating) (rxn05400_c0), EC 2.3.1.0
   Malonyl-acyl-carrierprotein- + 11-methyl-dodecanoyl-ACP -> CO2 + ACP + 13-methyl-3-oxo-tetra-decanoyl-ACP  (cytosol)

152. 15-methyl-3-oxo-hexa-decanoyl-ACP:NADP+ oxidoreductase (rxn05405_c0), EC 1.1.1.0
   NADPH + H+ + 15-methyl-3-oxo-hexa-decanoyl-ACP <-> NADP + 15-methyl-3-hydroxy-hexa-decanoyl-ACP  (cytosol)
   Genes: HALXA_RS18505 and HALXA_RS06430 and HALXA_RS07335 and HALXA_RS04310 and HALXA_RS15095 and HALXA_RS07405 and HALXA_RS10180 and HALXA_RS00225 and HALXA_RS06125

153. 15-methyl-3-hydroxy-hexa-decanoyl-ACP hydro-lyase (rxn05406_c0), EC 4.2.1.0
   15-methyl-3-hydroxy-hexa-decanoyl-ACP -> H2O + 15-methyl-trans-hexa-dec-2-enoyl-ACP  (cytosol)

154. 15-methyl-trans-hexa-dec-2-enoyl-ACP:NAD+ oxidoreductase (A-specific) (rxn05444_c0), EC 1.3.1.0
   NADH + H+ + 15-methyl-trans-hexa-dec-2-enoyl-ACP -> NAD + 15-methyl-hexa-decanoyl-ACP  (cytosol)

155. 15-methyl-hexa-decanoyl-ACP:[acyl-carrier-protein] transferase (rxn05454_c0), EC 2.3.1.0
   CoA + 2 H+ + 15-methyl-hexa-decanoyl-ACP -> fa11coa + ACP  (cytosol)

156. peptide-methionine:thioredoxin-disulfide S-oxidoreductase (rxn07438_c0), EC 1.8.4.12
   H2O + trdox + Peptide-L-methionine <-> trdrd + Peptide-L-methionine (R)-S-oxide  (cytosol)
   Genes: msrB [HALXA_RS07560]

157. hydrogen peroxide reductase (thioredoxin) (rxn09296_c0), EC 1.11.1.-
   H2O2 + trdrd -> 2 H2O + trdox  (cytosol)
   Genes: trxA [HALXA_RS20355] and HALXA_RS13475 and trxA [HALXA_RS19865]

158. 2-Acetolactate pyruvate-lyase (carboxylating) (rxn02185_c0), EC 2.2.1.6
   TPP + ALCTT <-> Pyruvate + 2-Hydroxyethyl-ThPP  (cytosol)
   Genes: HALXA_RS18210 and ilvN [HALXA_RS08375] and ilvB [HALXA_RS08370]

159. (S)-2-Aceto-2-hydroxybutanoate pyruvate-lyase (carboxylating) (rxn03194_c0), EC 2.2.1.6
   2-Oxobutyrate + 2-Hydroxyethyl-ThPP <-> TPP + 2-Aceto-2-hydroxybutanoate  (cytosol)
   Genes: HALXA_RS18210 and ilvN [HALXA_RS08375] and ilvB [HALXA_RS08370]

160. S-Adenosyl-L-methionine hydrolase (rxn00125_c0), EC 3.3.1.2
   H+ + 5-Methylthioadenosine + L-Homoserine -> H2O + S-Adenosyl-L-methionine  (cytosol)

161. Spermidine synthase (rxn13085_c0)
   S-Adenosyl-L-methionine + Putrescine -> CO2 + 5-Methylthioadenosine + Spermidine  (cytosol)